A KEGG organism pathway
Organism: Actinomyces slackii (Prokaryotes > Bacteria > Actinomycetota > Actinomyces)
Projected from a reference pathway through KEGG orthologs, so not all of it need apply to this organism.

## Genes
* lacZ (NCTC11923_02662): Beta-galactosidase [K01190; EC 3.2.1.23]
* mngB (NCTC11923_00386): Mannosylglycerate hydrolase [K01191; EC 3.2.1.24]
* NCTC11923_02422: O-Glycosyl hydrolase [K01201; EC 3.2.1.45]
* NCTC11923_01268: Alpha-L-fucosidase [K01206; EC 3.2.1.51]

This pathway is Other glycan degradation - Actinomyces slackii.
KEGG pathway asla00511
Class: Metabolism > Glycan biosynthesis and metabolism
